Organism: Elaeis guineensis
Source: MapMan bin assignment (PLAZA 5.0)

Genes assigned to this bin (1):
- p5.00_sc00291_p0018

MapMan bin: RNA processing > RNA modification > tRNA methylation > TRM9-TRM112 tRNA uridine-methyltransferase complex > component TRM9
Identifier: 16.5.7.4.1
Parent bin: RNA processing > RNA modification > tRNA methylation > TRM9-TRM112 tRNA uridine-methyltransferase complex
